A KEGG organism pathway
Organism: Pseudomonas tremae (Prokaryotes > Bacteria > other Gammaproteobacteria > Pseudomonas)
Derived from the reference map by orthology, which does not show that the pathway is active here.
Only part of this genome's gene assignments is listed here.

Reactions:
  L-Tyrosine => L-Tyrosyl-tRNA(Tyr). ATP + L-Tyrosine + tRNA(Tyr) <=> AMP + Diphosphate + L-Tyrosyl-tRNA(Tyr) (R02918, EC 6.1.1.1). Catalysed by tyrosyl-tRNA synthetase: I9H09_02400.
  L-Alanine => L-Alanyl-tRNA. ATP + L-Alanine + tRNA(Ala) <=> AMP + Diphosphate + L-Alanyl-tRNA (R03038, EC 6.1.1.7). Catalysed by alanyl-tRNA synthetase: alaS (I9H09_08110).
  L-Arginine => L-Arginyl-tRNA(Arg). ATP + L-Arginine + tRNA(Arg) <=> AMP + Diphosphate + L-Arginyl-tRNA(Arg) (R03646, EC 6.1.1.19). Catalysed by arginyl-tRNA synthetase: argS (I9H09_22305).
  L-Asparaginyl-tRNA(Asn) => L-Aspartyl-tRNA(Asn). L-Asparaginyl-tRNA(Asn) + L-Glutamate + Orthophosphate + ADP <=> L-Aspartyl-tRNA(Asn) + L-Glutamine + ATP + H2O (R04212, EC 6.3.5.6). Catalysed by aspartyl-tRNA(Asn)/glutamyl-tRNA(Gln) amidotransferase subunit B: gatB (I9H09_19610); aspartyl-tRNA(Asn)/glutamyl-tRNA(Gln) amidotransferase subunit C: gatC (I9H09_19600).
  L-Cysteine => L-Cysteinyl-tRNA(Cys). ATP + L-Cysteine + tRNA(Cys) <=> AMP + Diphosphate + L-Cysteinyl-tRNA(Cys) (R03650, EC 6.1.1.16). Catalysed by cysteinyl-tRNA synthetase: I9H09_09225.
  L-Glutamine => Glutaminyl-tRNA. ATP + L-Glutamine + tRNA(Gln) <=> AMP + Diphosphate + Glutaminyl-tRNA (R03652, EC 6.1.1.18). Catalysed by glutaminyl-tRNA synthetase: I9H09_09220.
  Glutaminyl-tRNA => L-Glutamyl-tRNA(Gln). Glutaminyl-tRNA + L-Glutamate + Orthophosphate + ADP <=> L-Glutamyl-tRNA(Gln) + L-Glutamine + ATP + H2O (R03905, EC 6.3.5.7). Catalysed by aspartyl-tRNA(Asn)/glutamyl-tRNA(Gln) amidotransferase subunit B: gatB; aspartyl-tRNA(Asn)/glutamyl-tRNA(Gln) amidotransferase subunit C: gatC.
  Glycine => Glycyl-tRNA(Gly). ATP + Glycine + tRNA(Gly) <=> AMP + Diphosphate + Glycyl-tRNA(Gly) (R03654, EC 6.1.1.14). Catalysed by glycyl-tRNA synthetase alpha chain: glyQ (I9H09_25510); glycyl-tRNA synthetase beta chain: I9H09_25505.
  L-Histidine => L-Histidyl-tRNA(His). ATP + L-Histidine + tRNA(His) <=> AMP + Diphosphate + L-Histidyl-tRNA(His) (R03655, EC 6.1.1.21). Catalysed by histidyl-tRNA synthetase: hisS (I9H09_06015).
  L-Isoleucine => L-Isoleucyl-tRNA(Ile). ATP + L-Isoleucine + tRNA(Ile) <=> AMP + Diphosphate + L-Isoleucyl-tRNA(Ile) (R03656, EC 6.1.1.5). Catalysed by isoleucyl-tRNA synthetase: ileS (I9H09_02565).
  L-Leucine => L-Leucyl-tRNA. ATP + L-Leucine + tRNA(Leu) <=> AMP + Diphosphate + L-Leucyl-tRNA (R03657, EC 6.1.1.4). Catalysed by leucyl-tRNA synthetase: I9H09_20665.
  L-Lysine => L-Lysyl-tRNA. ATP + L-Lysine + tRNA(Lys) <=> AMP + Diphosphate + L-Lysyl-tRNA (R03658, EC 6.1.1.6). Catalysed by lysyl-tRNA synthetase, class I: I9H09_16320; lysyl-tRNA synthetase, class II: lysS (I9H09_06435).
  L-Methionine => L-Methionyl-tRNA. ATP + L-Methionine + tRNA(Met) <=> AMP + Diphosphate + L-Methionyl-tRNA (R03659, EC 6.1.1.10). Catalysed by methionyl-tRNA synthetase: I9H09_12295, metG (I9H09_18045).
  L-Methionyl-tRNA + 10-Formyltetrahydrofolate <=> Tetrahydrofolate + N-Formylmethionyl-tRNA (R03940, EC 2.1.2.9). Catalysed by methionyl-tRNA formyltransferase: fmt (I9H09_25540).
  L-Phenylalanine => L-Phenylalanyl-tRNA(Phe). ATP + L-Phenylalanine + tRNA(Phe) <=> AMP + Diphosphate + L-Phenylalanyl-tRNA(Phe) (R03660, EC 6.1.1.20). Catalysed by phenylalanyl-tRNA synthetase alpha chain: pheS (I9H09_14665); phenylalanyl-tRNA synthetase beta chain: pheT (I9H09_14660).
  L-Proline => L-Prolyl-tRNA(Pro). ATP + L-Proline + tRNA(Pro) <=> AMP + Diphosphate + L-Prolyl-tRNA(Pro) (R03661, EC 6.1.1.15). Catalysed by prolyl-tRNA synthetase: I9H09_06880.
  L-Serine => L-Seryl-tRNA(Ser). ATP + L-Serine + tRNA(Ser) <=> AMP + Diphosphate + L-Seryl-tRNA(Ser) (R03662, EC 6.1.1.11). Catalysed by seryl-tRNA synthetase: serS (I9H09_10855).
  L-Threonine => L-Threonyl-tRNA(Thr). ATP + L-Threonine + tRNA(Thr) <=> AMP + Diphosphate + L-Threonyl-tRNA(Thr) (R03663, EC 6.1.1.3). Catalysed by threonyl-tRNA synthetase: thrS (I9H09_14685).
  L-Tryptophan => L-Tryptophanyl-tRNA(Trp). ATP + L-Tryptophan + tRNA(Trp) <=> AMP + Diphosphate + L-Tryptophanyl-tRNA(Trp) (R03664, EC 6.1.1.2). Catalysed by tryptophanyl-tRNA synthetase: I9H09_19405.
  L-Valine => L-Valyl-tRNA(Val). ATP + L-Valine + tRNA(Val) <=> AMP + Diphosphate + L-Valyl-tRNA(Val) (R03665, EC 6.1.1.9). Catalysed by valyl-tRNA synthetase: I9H09_05195.
  L-Aspartate => L-Aspartyl-tRNA(Asp). tRNA(Asp) + L-Aspartate + ATP <=> L-Aspartyl-tRNA(Asp) + Diphosphate + AMP (R05577, EC 6.1.1.12). Catalysed by aspartyl-tRNA synthetase: aspS (I9H09_06920).
  L-Glutamate => L-Glutamyl-tRNA(Glu). tRNA(Glu) + L-Glutamate + ATP <=> L-Glutamyl-tRNA(Glu) + Diphosphate + AMP (R05578, EC 6.1.1.17). Catalysed by glutamyl-tRNA synthetase: I9H09_15785.
  L-Serine => L-Seryl-tRNA(Sec). ATP + L-Serine + tRNA(Sec) <=> AMP + Diphosphate + L-Seryl-tRNA(Sec) (R08218, EC 6.1.1.11). Catalysed by seryl-tRNA synthetase: serS.

Other genes on the map:
  I9H09_08165: tRNA-Arg [K14219]
  I9H09_00830: tRNA-Ile [K14227]
  I9H09_03210: tRNA-Trp [K14235]

Name of this pathway: Aminoacyl-tRNA biosynthesis - Pseudomonas tremae
KEGG pathway ptre00970
Class: Genetic Information Processing > Translation
